Pathway: Phenylalanine, tyrosine and tryptophan biosynthesis - Maribacter cobaltidurans
KEGG pathway marb00400
Organism: Maribacter cobaltidurans (Prokaryotes > Bacteria > Bacteroidota > Maribacter)
The steps and any description are KEGG's general ones. This genome's genes are matched to them by orthology.
Class: Metabolism > Amino acid metabolism

[Tryptophan biosynthesis, chorismate => tryptophan (module M00023, complete in this genome)]
1. Chorismate => Anthranilate. Chorismate + Ammonia <=> Anthranilate + Pyruvate + H2O (R00985, EC 4.1.3.27). Catalysed by anthranilate synthase component I: CJ263_14260; anthranilate synthase component II: CJ263_14255. Alternatively: Chorismate + L-Glutamine <=> Anthranilate + Pyruvate + L-Glutamate (R00986, EC 4.1.3.27). Catalysed by anthranilate synthase component I: CJ263_14260; anthranilate synthase component II: CJ263_14255.
2. Anthranilate <=> N-(5-Phospho-D-ribosyl)anthranilate. N-(5-Phospho-D-ribosyl)anthranilate + Diphosphate <=> Anthranilate + 5-Phospho-alpha-D-ribose 1-diphosphate (R01073, EC 2.4.2.18). Catalysed by anthranilate phosphoribosyltransferase: trpD (CJ263_14250).
3. N-(5-Phospho-D-ribosyl)anthranilate <=> 1-(2-Carboxyphenylamino)-1-deoxy-D-ribulose 5-phosphate (R03509, EC 5.3.1.24). Catalysed by phosphoribosylanthranilate isomerase: CJ263_14240.
4. 1-(2-Carboxyphenylamino)-1-deoxy-D-ribulose 5-phosphate <=> Indoleglycerol phosphate. 1-(2-Carboxyphenylamino)-1-deoxy-D-ribulose 5-phosphate <=> Indoleglycerol phosphate + CO2 + H2O (R03508, EC 4.1.1.48). Catalysed by indole-3-glycerol phosphate synthase: CJ263_14245.
5. Indoleglycerol phosphate <=> L-Tryptophan. L-Serine + Indoleglycerol phosphate <=> L-Tryptophan + D-Glyceraldehyde 3-phosphate + H2O (R02722, EC 4.2.1.20). Catalysed by tryptophan synthase alpha chain: CJ263_14225; tryptophan synthase beta chain: trpB (CJ263_14230).

[Shikimate pathway, phosphoenolpyruvate + erythrose-4P => chorismate (module M00022, partly present)]
1. Phosphoenolpyruvate + D-Erythrose 4-phosphate => 2-Dehydro-3-deoxy-D-arabino-heptonate 7-phosphate. Reaction R01826. No gene is listed for this step.
2. 2-Dehydro-3-deoxy-D-arabino-heptonate 7-phosphate => 3-Dehydroquinate. 2-Dehydro-3-deoxy-D-arabino-heptonate 7-phosphate <=> 3-Dehydroquinate + Orthophosphate (R03083, EC 4.2.3.4). Catalysed by 3-dehydroquinate synthase: aroB (CJ263_18900), aroB (CJ263_15075).
3. 3-Dehydroquinate <=> 3-Dehydroshikimate. 3-Dehydroquinate <=> 3-Dehydroshikimate + H2O (R03084, EC 4.2.1.10). Catalysed by 3-dehydroquinate dehydratase II: CJ263_14920.
4. 3-Dehydroshikimate <=> Shikimate. Reaction R02413. No gene is listed for this step.
5. Shikimate => Shikimate 3-phosphate. ATP + Shikimate <=> ADP + Shikimate 3-phosphate (R02412, EC 2.7.1.71). Catalysed by shikimate kinase: CJ263_01325.
6. Shikimate 3-phosphate <=> 5-O-(1-Carboxyvinyl)-3-phosphoshikimate. Phosphoenolpyruvate + Shikimate 3-phosphate <=> Orthophosphate + 5-O-(1-Carboxyvinyl)-3-phosphoshikimate (R03460, EC 2.5.1.19). Catalysed by 3-phosphoshikimate 1-carboxyvinyltransferase: CJ263_13390.
7. 5-O-(1-Carboxyvinyl)-3-phosphoshikimate => Chorismate. 5-O-(1-Carboxyvinyl)-3-phosphoshikimate <=> Chorismate + Orthophosphate (R01714, EC 4.2.3.5). Catalysed by chorismate synthase: CJ263_18520.

[Phenylalanine biosynthesis, chorismate => phenylpyruvate => phenylalanine (module M00024, partly present)]
1. Chorismate <=> Prephenate (R01715, EC 5.4.99.5). Catalysed by chorismate mutase: CJ263_13365.
2. Prephenate => Phenylpyruvate. Prephenate <=> Phenylpyruvate + H2O + CO2 (R01373, EC 4.2.1.51). Catalysed by prephenate dehydratase: CJ263_13350.
3. Phenylpyruvate <=> L-Phenylalanine. L-Phenylalanine + 2-Oxoglutarate <=> Phenylpyruvate + L-Glutamate (R00694, EC 2.6.1.1, 2.6.1.9). Catalysed by aspartate aminotransferase: CJ263_13765, CJ263_14050; histidinol-phosphate aminotransferase: CJ263_09015, hisC (CJ263_18995), hisC (CJ263_11305), CJ263_20765.

[Tyrosine biosynthesis, chorismate => HPP => tyrosine (module M00025, partly present)]
1. Chorismate <=> Prephenate. Reaction R01715 (CJ263_13365), as in step 1 of module M00024.
2. Prephenate <=> 3-(4-Hydroxyphenyl)pyruvate. Prephenate + NAD+ <=> 3-(4-Hydroxyphenyl)pyruvate + CO2 + NADH + H+ (R01728, EC 1.3.1.12). Catalysed by prephenate dehydrogenase: CJ263_13360.
3. 3-(4-Hydroxyphenyl)pyruvate <=> L-Tyrosine. L-Tyrosine + 2-Oxoglutarate <=> 3-(4-Hydroxyphenyl)pyruvate + L-Glutamate (R00734, EC 2.6.1.1, 2.6.1.9). Catalysed by aspartate aminotransferase: CJ263_13765, CJ263_14050; histidinol-phosphate aminotransferase: CJ263_09015, hisC, CJ263_20765.

[Further reactions]
* L-Arogenate => L-Phenylalanine. L-Arogenate <=> L-Phenylalanine + H2O + CO2 (R00691, EC 4.2.1.51). Catalysed by prephenate dehydratase: CJ263_13350.
* Indoleglycerol phosphate <=> Indole. Indoleglycerol phosphate <=> Indole + D-Glyceraldehyde 3-phosphate (R02340, EC 4.2.1.20). Catalysed by tryptophan synthase alpha chain: CJ263_14225; tryptophan synthase beta chain: trpB.
* Indole => L-Tryptophan. L-Serine + Indole <=> L-Tryptophan + H2O (R00674, EC 4.2.1.20). Catalysed by tryptophan synthase alpha chain: CJ263_14225; tryptophan synthase beta chain: trpB.
* L-Phenylalanine => L-Tyrosine. Tetrahydrobiopterin + L-Phenylalanine + Oxygen <=> Dihydrobiopterin + L-Tyrosine + H2O (R01795, EC 1.14.16.1). Catalysed by phenylalanine-4-hydroxylase: CJ263_12610.

[Modules complete in this genome]
* Tryptophan biosynthesis, chorismate => tryptophan (M00023)
